EMBL GEMs Alkalibacterium pelagium DSM 19183: Glycine and Serine Metabolism
Organism: Alkalibacterium pelagium DSM 19183
4 reactions and 4 genes.
The model file names no subsystems; reactions are grouped by the subsystem or pathway that their identifiers have in BiGG, VMH, KEGG or MetaCyc, so a group may be only a fragment of its pathway.

reaction | equation | compartment | EC | gene rule | PMID
Glycine hydroxymethyltransferase, reversible | L-Serine + 5,6,7,8-Tetrahydrofolate <-> Glycine + H2O + 5,10-Methylenetetrahydrofolate | cytosol | 2.1.2.1 | WP_091480295.1 | -
Glycine C-acetyltransferase | Acetyl-CoA + Glycine <-> L-2-Amino-3-oxobutanoate + Coenzyme A | cytosol | 2.3.1.37 | WP_091478205.1 | -
Glycerate kinase | ATP + (R)-Glycerate -> D-Glycerate 2-phosphate + ADP + H+ | cytosol | 2.7.1.31 | WP_091481875.1 | -
D-serine deaminase | D-Serine -> Ammonium + Pyruvate | cytosol | 4.3.1.18 | WP_091480042.1 | -